Isopentenyl diphosphate biosynthesis via DXP pathway in Treponema peruense

Class: Isoprenoid biosynthesis. Proteins placed by automatic annotation (unreviewed entries).

Sub-pathway: isopentenyl diphosphate from 1-deoxy-D-xylulose 5-phosphate
Step 1 of 6: 1-deoxy-D-xylulose-5-phosphate reductoisomerase (EC 1.1.1.267). Genes: dxr (IWA51_06355, A0A7T3RB94)
  2-C-methyl-D-erythritol 4-phosphate + NADP(+) = 1-deoxy-D-xylulose 5-phosphate + NADPH + H(+) [RHEA:13717]
Step 3 of 6: 4-(cytidine 5'-diphospho)-2-C-methyl-D-erythritol kinase (EC 2.7.1.148). Genes: ispE (IWA51_04520, A0A7T3REY1)
  4-CDP-2-C-methyl-D-erythritol + ATP = 4-CDP-2-C-methyl-D-erythritol 2-phosphate + ADP + H(+) [RHEA:18437]
Step 4 of 6: 2-C-methyl-D-erythritol 2,4-cyclodiphosphate synthase (EC 4.6.1.12); 2-C-methyl-D-erythritol 4-phosphate cytidylyltransferase (EC 2.7.7.60). Genes: ispDF (IWA51_08960, A0A7T3RC70)
  4-CDP-2-C-methyl-D-erythritol 2-phosphate = 2-C-methyl-D-erythritol 2,4-cyclic diphosphate + CMP [RHEA:23864]
  2-C-methyl-D-erythritol 4-phosphate + CTP + H(+) = 4-CDP-2-C-methyl-D-erythritol + diphosphate [RHEA:13429]
Step 5 of 6: (E)-4-hydroxy-3-methylbut-2-enyl-diphosphate synthase (flavodoxin) (EC 1.17.7.3). Genes: ispG (IWA51_06670, A0A7T3RFP4)
  (2E)-4-hydroxy-3-methylbut-2-enyl diphosphate + oxidized [flavodoxin] + H2O + 2 H(+) = 2-C-methyl-D-erythritol 2,4-cyclic diphosphate + reduced [flavodoxin] [RHEA:43604]
Step 6 of 6: 4-hydroxy-3-methylbut-2-enyl diphosphate reductase (EC 1.17.7.4). Genes: ispH (IWA51_02050, A0A7T3RE42)
  dimethylallyl diphosphate + 2 oxidized [2Fe-2S]-[ferredoxin] + H2O = (2E)-4-hydroxy-3-methylbut-2-enyl diphosphate + 2 reduced [2Fe-2S]-[ferredoxin] + 2 H(+) [RHEA:24825]
  isopentenyl diphosphate + 2 oxidized [2Fe-2S]-[ferredoxin] + H2O = (2E)-4-hydroxy-3-methylbut-2-enyl diphosphate + 2 reduced [2Fe-2S]-[ferredoxin] + 2 H(+) [RHEA:24488]
